Tyrosine metabolism in Campylobacter showae RM3277
Subsystem of AGORA2 Campylobacter showae RM3277, a genome-scale metabolic model of Campylobacter showae RM3277, version 2.01. It holds 7 reactions and 18 genes.

- L-Arogenate + NAD+ <-> CO2 + NADH + L-tyrosine in the cytosol. Arogenate dehydrogenase (NAD+) (EC 1.3.1.43), encoded by 553219.3.679_24.peg.
- S-Adenosyl-L-methionine + NADPH + L-tyrosine <-> 5-Deoxyadenosine + H+ + Iminoglycine + L-methionine + NADP+ + p-Cresol in the cytosol. 2-iminoacetate synthase, encoded by 553219.3.337.peg.
- 2-Oxoglutarate + L-tyrosine <-> 3-(4-hydroxyphenyl)pyruvate + L-glutamate in the cytosol. Tyrosine Transaminase (EC 2.6.1.1, 2.6.1.5, 2.6.1.57, 2.6.1.9), encoded by 553219.3.483_21.peg or 553219.3.546_17_20.peg or 553219.3.546_17_20.peg or 553219.3.850_21.peg.
- Maleylpyruvate <-> 3-Fumarylpyruvate in the cytosol. 3-Maleylpyruvate cis-trans-isomerase, encoded by CSHOW_RS05885 [WP_002948630.1] or WP_039895140.1 or CSHOW_RS00180 [WP_004321780.1].
- NAD+ + Prephenate -> 3-(4-hydroxyphenyl)pyruvate + CO2 + NADH in the cytosol. prephenate dehydrogenase (EC 1.3.1.12), encoded by 553219.3.679_24.peg.
- NADP+ + Prephenate -> 3-(4-hydroxyphenyl)pyruvate + CO2 + NADPH in the cytosol. PrephenateNADP+ oxidoreductase(decarboxylating) (EC 1.3.1.13), encoded by CAMSH0001_RS03095 or CSHOW_RS01970 [WP_002947534.1].
- ATP + H+ + Protein tyrosine <-> Protein Tyrosine Phosphate + ADP in the cytosol. ATP:[protein]-L-tyrosine O-phosphotransferase (receptor-type), encoded by CSHOW_RS09045 [WP_002948950.1] or CSHOW_RS02760 [WP_002948260.1] or CSHOW_RS03815 [WP_002946426.1] or CSHOW_RS00190 [WP_004321781.1] or CSHOW_RS05410 [WP_004321361.1] or CSHOW_RS02805 [WP_002948283.1] or CSHOW_RS00935 [WP_002949308.1] or CSHOW_RS02810 [WP_002948285.1].

Genes: 553219.3.337.peg, 553219.3.679_24.peg, CSHOW_RS05885, WP_039895140.1, CSHOW_RS00180, CAMSH0001_RS03095, CSHOW_RS01970, CSHOW_RS09045, CSHOW_RS02760, CSHOW_RS03815, CSHOW_RS00190, CSHOW_RS05410, CSHOW_RS02805, CSHOW_RS00935, CSHOW_RS02810, 553219.3.483_21.peg, 553219.3.546_17_20.peg, 553219.3.850_21.peg